One subsystem of EMBL GEMs Rhodobacter vinaykumarii DSM 18714, a genome-scale metabolic model of Rhodobacter vinaykumarii DSM 18714: 11 reactions and 9 genes.
The model file names no subsystems; reactions are grouped by the subsystem or pathway that their identifiers have in BiGG, VMH, KEGG or MetaCyc, so a group may be only a fragment of its pathway.

1. Murein D,D-carboxypeptidase (murein5p3p) (periplasm), EC 3.4.16.4
   H2O + Two linked disacharide pentapeptide and tripeptide murein units (uncrosslinked, middle of chain) => D-Alanine + Two linked disacharide tetrapeptide and tripeptide murein units (uncrosslinked, middle of chain)  (periplasm)
   Genes: WP_076363939.1 or WP_076366821.1

2. Murein polymerizing transglycosylase
   2 Undecaprenyl-diphospho-N-acetylmuramoyl-(N-acetylglucosamine)-L-ala-D-glu-meso-2,6-diaminopimeloyl-D-ala-D-ala [cytosol] => 2 H+ [cytosol] + 2 Undecaprenyl diphosphate [cytosol] + Two linked disacharide pentapeptide murein units (uncrosslinked, middle of chain) [periplasm]
   Genes: WP_076363169.1 or WP_076364039.1 or WP_076364382.1 or WP_076367511.1 or (WP_076364039.1 and WP_076364290.1) or (WP_076364290.1 and WP_076364382.1)

3. Murein crosslinking transpeptidase 1A:(A2pm->D-ala) (periplasm)
   Two linked disacharide pentapeptide murein units (uncrosslinked, middle of chain) => D-Alanine + Two disacharide linked murein units, pentapeptide crosslinked tetrapeptide (A2pm->D-ala) (middle of chain)  (periplasm)
   Genes: WP_076364382.1 or WP_076365687.1

4. Murein D,D-carboxypeptidase (murein5px4p) (periplasm), EC 3.4.16.4
   H2O + Two disacharide linked murein units, pentapeptide crosslinked tetrapeptide (A2pm->D-ala) (middle of chain) => D-Alanine + Two disacharide linked murein units, tetrapeptide corsslinked tetrapeptide (A2pm->D-ala) (middle of chain)  (periplasm)
   Genes: WP_076363939.1 or WP_076366821.1

5. Murein crosslinking transpeptidase 1B:(A2pm->A2pm) (periplasm)
   Two linked disacharide pentapeptide murein units (uncrosslinked, middle of chain) => D-Alanyl-D-alanine + Two disacharide linked murein units, pentapeptide corsslinked tripeptide (A2pm->A2pm) (middle of chain)  (periplasm)
   Genes: WP_076364382.1 or WP_076365687.1

6. Murein L,D-carboxypeptidase (murein5px3p) (periplasm), EC 3.4.17.13
   H2O + Two disacharide linked murein units, pentapeptide corsslinked tripeptide (A2pm->A2pm) (middle of chain) => D-Alanyl-D-alanine + Two disacharide linked murein units, tripeptide crosslinked tripeptide (A2pm->A2pm) (middle of chain)  (periplasm)

7. Murein D,D-carboxypeptidase (murein5p5p) (periplasm), EC 3.4.16.4
   H2O + Two linked disacharide pentapeptide murein units (uncrosslinked, middle of chain) => D-Alanine + Two linked disacharide pentapeptide and tetrapeptide murein units (uncrosslinked, middle of chain)  (periplasm)
   Genes: WP_076363939.1 or WP_076366821.1

8. Murein D,D-carboxypeptidase (murein5p4p) (periplasm), EC 3.4.16.4
   H2O + Two linked disacharide pentapeptide and tetrapeptide murein units (uncrosslinked, middle of chain) => D-Alanine + Two linked disacharide tetrapeptide murein units (uncrosslinked, middle of chain)  (periplasm)
   Genes: WP_076363939.1 or WP_076366821.1

9. Murein polymerizing transglycosylase 2 (three linked units)
   Undecaprenyl-diphospho-N-acetylmuramoyl-(N-acetylglucosamine)-L-ala-D-glu-meso-2,6-diaminopimeloyl-D-ala-D-ala [cytosol] + Two linked disacharide pentapeptide murein units (uncrosslinked, middle of chain) [periplasm] => H+ [cytosol] + Undecaprenyl diphosphate [cytosol] + Three linked disacharide pentapeptide murein units (uncrosslinked, middle of chain) [periplasm]
   Genes: WP_076364039.1 or WP_076364382.1 or WP_076367208.1 or (WP_076364039.1 and WP_076364290.1) or (WP_076364290.1 and WP_076364382.1)

10. Murein crosslinking transpeptidase 1A:(A2pm->D-ala) (periplasm)
   Three linked disacharide pentapeptide murein units (uncrosslinked, middle of chain) => 2 D-Alanine + Three disacharide linked murein units (pentapeptide crosslinked tetrapeptide (A2pm->D-ala) tetrapeptide corsslinked tetrapeptide (A2pm->D-ala)) (middle of chain)  (periplasm)
   Genes: WP_076364382.1 or WP_076365687.1

11. Murein D,D-carboxypeptidase (murein5px4px4p) (periplasm), EC 3.4.16.4
   H2O + Three disacharide linked murein units (pentapeptide crosslinked tetrapeptide (A2pm->D-ala) tetrapeptide corsslinked tetrapeptide (A2pm->D-ala)) (middle of chain) => D-Alanine + Three disacharide linked murein units (tetrapeptide crosslinked tetrapeptide (A2pm->D-ala) & tetrapeptide corsslinked tetrapeptide (A2pm->D-ala)) (middle of chain)  (periplasm)
   Genes: WP_076363939.1 or WP_076366821.1

Subsystem: Murein Biosynthesis